Organism: Triticum dicoccoides
Source: MapMan bin assignment (PLAZA 5.0)

Methylation (25):
RID2, TRIDC7AG046680, TRIDC3AG048680, LOC119329975, LOC119362589, LOC119353443, NUFIP, LOC119285686, LOC119323938, TRIDC4BG040350, TRIDC2BG033860, LOC119338293, LOC119311050, LOC119290749, TRIDC1BG060970, LOC119314451, TRIDC6AG058840, TRIDC7BG041000, LOC119349414, LOC119362591, LOC119353448, LOC119362533, LOC119326288, TRIDC2AG014380, TRIDC4AG010230

Pseudouridylation (16):
- LOC119317132 (H/ACA ribonucleoprotein complex subunit 3-like protein)
- LOC119324288 (H/ACA ribonucleoprotein complex subunit 3-like protein)
- TRIDC4AG024190
- TRIDC2BG022860
- TRIDC2BG022880
- TRIDC6AG034300
- TRIDC2AG019100
- LOC119285920 (uncharacterized LOC119285920)
- TRIDC4AG005060
- LOC119348893 (uncharacterized LOC119348893)
- TRIDC3AG045570
- TRIDC6BG040960
- TRIDC4BG046640
- TRIDC4BG024620
- TRIDC3BG051620
- TRIDC2AG019110

MapMan bin: Protein biosynthesis > ribosome biogenesis > rRNA biosynthesis > post-transcriptional rRNA modification
Identifier: 17.1.1.2
Parent bin: Protein biosynthesis > ribosome biogenesis > rRNA biosynthesis
Child terms with annotated genes: Protein biosynthesis > ribosome biogenesis > rRNA biosynthesis > post-transcriptional rRNA modification > methylation (25); Protein biosynthesis > ribosome biogenesis > rRNA biosynthesis > post-transcriptional rRNA modification > pseudouridylation (16)
